flavin biosynthesis II (archaea) in Chlorella ohadii
Subsystem of Chlorella Ohadii GEM (fayazsoleymani/c_ohadii_GEM), a genome-scale metabolic model of Chlorella ohadii. It holds 5 reactions and 6 genes.
The model file names no subsystems; reactions are grouped by the subsystem or pathway that their identifiers have in BiGG, VMH, KEGG or MetaCyc, so a group may be only a fragment of its pathway.

1. 6,7-dimethyl-8-ribityllumazine synthase, EC 2.5.1.78
   5-amino-6-(D-ribitylamino)uracil [chloroplast] + 1-deoxy-L-glycero-tetrulose 4-phosphate [chloroplast] + 4.53478e-05 prot_KAI7838863.1 [0] -> 6,7-dimethyl-8-(1-D-ribityl)lumazine [chloroplast] + phosphate [chloroplast] + 2 H2O [chloroplast] + H+ [chloroplast]
   Genes: KAI7837438.1

2. riboflaving synthase;riboflavine synthetase;riboflavin synthase, EC 2.5.1.9
   H+ [cytoplasm] + 2 6,7-dimethyl-8-(1-D-ribityl)lumazine [cytoplasm] + 7.56929e-05 prot_KAI7837673.1 [0] -> 5-amino-6-(D-ribitylamino)uracil [cytoplasm] + riboflavin [cytoplasm]
   Genes: KAI7838986.1

3. 3,4-dihydroxy-2-butanone 4-phosphate synthase;3,4 dihydroxy-2-butanone-4-phosphate synthase;3,4-dihydroxy-2-butanone-4-phosphate synthase, EC 4.1.99.12
   D-ribulose 5-phosphate [cytoplasm] + 1.1414e-05 prot_KAI7838688.1 [0] -> formate [cytoplasm] + H+ [cytoplasm] + 1-deoxy-L-glycero-tetrulose 4-phosphate [cytoplasm]
   Genes: KAI7846080.1

4. 2,5-diamino-6-ribitylamino-4(3H)-pyrimidinone 5'-phosphate deaminase, EC 3.5.4.26
   2,5-diamino-6-(5-phospho-D-ribitylamino)pyrimidin-4(3H)-one [cytoplasm] + H2O [cytoplasm] + H+ [cytoplasm] + 4.83323e-05 prot_KAI7837900.1 [0] -> ammonium [cytoplasm] + 5-amino-6-(5-phospho-D-ribitylamino)uracil [cytoplasm]
   Genes: KAI7841510.1

5. 5-amino-6-(5-phospho-D-ribitylamino)uracil phosphatase, EC 3.1.3.104
   5-amino-6-(5-phospho-D-ribitylamino)uracil + H2O -> phosphate + 5-amino-6-(D-ribitylamino)uracil  (cytoplasm)
   Genes: KAI7836755.1 and KAI7839336.1